# Motor proteins - Onychostruthus taczanowskii (white-rumped snowfinch)
KEGG pathway otc04814
Organism: Onychostruthus taczanowskii (white-rumped snowfinch) (Eukaryotes > Animals > Birds > Passeriformes)
Derived from the reference map by orthology, which does not show that the pathway is active here.
Class: Cellular Processes > Cell motility

Genes:
- DCTN1 (121335182): dynactin subunit 1 [K04648]
- ACTB (121334393): actin, cytoplasmic 1 [K05692]
- ACTG1 (121338266): actin, cytoplasmic 2 [K05692]
- 121343627: actin, cytoplasmic type 5 [K05692]
- MYL1 (121339678): myosin light chain 1 [K05738]
- TNNC1 (121347230): troponin C, slow skeletal and cardiac muscles [K05865]
- TUBA8 (121332825): tubulin alpha-8 chain isoform X1 [K07374]
- TUBAL3 (121334151): tubulin alpha chain-like 3 [K07374]
- 121334288: tubulin alpha-1B chain isoform X1 [K07374]
- 121334289: tubulin alpha-1C chain [K07374]
- 121335372: tubulin alpha-5 chain isoform X1 [K07374]
- 121336480: tubulin alpha-3 chain-like isoform X1 [K07374]
- 121345543: tubulin alpha chain, testis-specific-like [K07374]
- TUBB6 (121333133): tubulin beta-6 chain [K07375]
- TUBB3 (121334019): tubulin beta-3 chain [K07375]
- TUBB4B (121336855): tubulin beta-4B chain [K07375]
- TUBB (121337876): tubulin beta chain [K07375]
- 121338714: tubulin beta chain-like [K07375]
- TUBB1 (121342976): tubulin beta-1 chain [K07375]
- MYO3B (121335345): myosin-IIIb [K08834; EC 2.7.11.1]
- MYO3A (121338075): myosin-IIIa [K08834; EC 2.7.11.1]
- TPM3 (121332098): tropomyosin 3 [K09290]
- MYL2 (121338965): myosin regulatory light chain 2, ventricular/cardiac muscle isoform [K10351]
- MYH11 (121334617): myosin-11 isoform X1 [K10352]
- MYH9 (121342292): myosin-9 [K10352]
- MYH10 (121348103): myosin-10 [K10352]
- ACTA1 (121334723): actin, alpha skeletal muscle [K10354]
- MYO1D (121332992): unconventional myosin-Id [K10356]
- MYO1B (121335424): unconventional myosin-Ib [K10356]
- MYO1A (121336761): unconventional myosin-Ia [K10356]
- MYO1H (121338987): unconventional myosin-Ih [K10356]
- MYO1F (121341877): unconventional myosin-If isoform X1 [K10356]
- MYO1E (121343370): unconventional myosin-Ie isoform X1 [K10356]
- MYO1C (121345752): unconventional myosin-Ic isoform X1 [K10356]
- MYO5C (121343394): myosin V [K10357]
- MYO5A (121343534): myosin V [K10357]
- MYO5B (121346094): myosin V [K10357]
- MYO6 (121339122): unconventional myosin-VI isoform X1 [K10358]
- MYO7A (121340975): myosin VIIa [K10359]
- MYO9B (121341911): myosin IX [K10360]
- MYO9A (121343367): myosin IX [K10360]
- MYO15A (121334543): unconventional myosin-XV [K10361]
- MYO15B (121338423): myosin XVB [K10361]
- MYO18B (121338990): myosin XVIII [K10362]
- MYO18A (121345877): myosin XVIII [K10362]
- CAPZA2 (121344797): F-actin-capping protein subunit alpha-2 isoform X1 [K10364]
- CAPZA1 (121347993): F-actin-capping protein subunit alpha-1 [K10364]
- CAPZB (121343873): F-actin-capping protein subunit beta isoform X1 [K10365]
- TNNI1 (121345606): troponin I, slow skeletal muscle [K10371]
- 121348345: troponin I, slow skeletal muscle [K10371]
- TPM1 (121343324): tropomyosin alpha-1 chain isoform X1 [K10373]
- TPM2 (121343654): tropomyosin 2 [K10374]
- TPM4 (121347514): tropomyosin 4 [K10375]
- TUBG1 (121347672): tubulin gamma-1 chain [K10389]
- TUBD1 (121347053): tubulin delta chain isoform X1 [K10390]
- TUBE1 (121341392): tubulin epsilon chain [K10391]
- 121340505: kinesin family member 1 [K10392]
- KIF1A (121342087): kinesin family member 1 [K10392]
- KIF1B (121343980): kinesin family member 1 [K10392]
- KIF2A (121341231): kinesin-like protein KIF2A isoform X1 [K10393]
- KIF2C (121345018): kinesin-like protein KIF2C isoform X1 [K10393]
- KIF24 (121345294): kinesin-like protein KIF24 [K10393]
- KIF3A (121332292): kinesin family member 3A [K10394]
- KIF4A (121331817): kinesin family member 4 [K10395]
- KIF5A (121334275): LOW QUALITY PROTEIN: kinesin heavy chain [K10396; EC 5.6.1.3]
- KIF5C (121337256): kinesin heavy chain [K10396; EC 5.6.1.3]
- KIF5B (121337964): kinesin-1 heavy chain isoform X1 [K10396; EC 5.6.1.3]
- KIF6 (121335857): kinesin family member 6/9 [K10397]
- KIF9 (121337994): kinesin family member 6/9 [K10397]
- KIF11 (121341894): kinesin-like protein KIF11 [K10398]
- KIF12 (121345852): kinesin family member 12 [K10399]
- KIF15 (121337576): kinesin family member 15 [K10400]
- KIF18A (121339748): kinesin family member 18A [K10401]
- KIF20A (121332472): kinesin-like protein KIF20A [K10402]
- 121340168: kinesin-like protein KIF20A [K10402]
- KIF20B (121341615): kinesin-like protein KIF20B isoform X1 [K10402]
- KIF26A (121333249): kinesin family member 26 [K10404]
- KIF26B (121335798): kinesin family member 26 [K10404]
- KIFC3 (121333925): kinesin family member C2/C3 [K10406]
- KLC4 (121337895): kinesin light chain [K10407]
- KLC1 (121345441): kinesin light chain [K10407]
- DNAH3 (121334438): dynein axonemal heavy chain [K10408]
- DNAH8 (121335794): dynein axonemal heavy chain [K10408]
- 121337750: dynein axonemal heavy chain [K10408]
- DNAH10 (121338982): dynein axonemal heavy chain [K10408]
- DNAH5 (121339724): dynein axonemal heavy chain [K10408]
- DNAH12 (121347329): dynein axonemal heavy chain [K10408]
- DNAH1 (121347335): dynein axonemal heavy chain [K10408]
- DNAH9 (121348138): dynein axonemal heavy chain [K10408]
- DNAI1 (121345289): dynein axonemal intermediate chain 1 [K10409]
- DNALI1 (121342720): dynein axonemal light intermediate chain 1 [K10410]
- DNAL1 (121334379): dynein axonemal light chain 1 [K10411]
- DNAL4 (121342443): dynein axonemal light chain 4 [K10412]
- DYNC1H1 (121334292): cytoplasmic dynein 1 heavy chain 1 [K10413]
- DYNC2H1 (121342507): cytoplasmic dynein 2 heavy chain 1 [K10414]
- DYNC1I2 (121335330): cytoplasmic dynein 1 intermediate chain 2 [K10415]
- DYNC1I1 (121337912): cytoplasmic dynein 1 intermediate chain 1 isoform X1 [K10415]
- DYNC1LI2 (121332195): cytoplasmic dynein 1 light intermediate chain 2 [K10416]
- DYNC1LI1 (121337625): cytoplasmic dynein 1 light intermediate chain 1 [K10416]
- DYNC2LI1 (121340662): cytoplasmic dynein 2 light intermediate chain 1 isoform X1 [K10417]
- 121344422: dynein light chain 1, cytoplasmic-like [K10418]
- 121344423: dynein light chain 1, cytoplasmic [K10418]
- DYNLRB1 (121335928): dynein light chain roadblock-type [K10419]
- DYNLT3 (121333512): dynein light chain Tctex-type 1/3 [K10420]
- DYNLT1 (121346195): dynein light chain Tctex-type 1/3 [K10420]
- DCTN2 (121334274): dynactin subunit 2 [K10424]
- DCTN3 (121345282): dynactin subunit 3 [K10425]
- DCTN4 (121332475): dynactin subunit 4 [K10426]
- DCTN5 (121334688): dynactin subunit 5 isoform X1 [K10427]
- DCTN6 (121331986): dynactin subunit 6 [K10428]
- DNAI2 (121338388): dynein axonemal intermediate chain 2 [K11143]
- CENPE (121346593): centromere-associated protein E [K11498]
- TNNC2 (121343782): troponin C, skeletal muscle [K12042]
- TNNI2 (121341576): troponin I, fast skeletal muscle [K12043]
- TNNT2 (121345622): troponin T, cardiac muscle [K12045]
- TNNT3 (121341572): troponin T, fast skeletal muscle [K12046]
- ACTA2 (121341679): actin, aortic smooth muscle [K12313]
- ACTC1 (121331502): actin, alpha cardiac muscle 1 [K12314]
- ACTG2 (121339045): actin, gamma-enteric smooth muscle [K12315]
- 121335518: myosin X [K12559]
- MYO10 (121339718): myosin X [K12559]
- MYL3 (121338172): myosin light chain 3 [K12749]
- 121347631: myosin light chain 4 [K12750]
- MYL9 (121332600): myosin regulatory light polypeptide 9 [K12755]
- MYL10 (121345766): myosin regulatory light chain 10 [K12756]
- 121333174: myosin regulatory light chain 2, smooth muscle minor isoform isoform X1 [K12757]
- 121333176: myosin regulatory light chain 2, smooth muscle minor isoform-like [K12757]
- STARD9 (121333542): stAR-related lipid transfer protein 9 isoform X1 [K16491]
- HOOK3 (121331481): protein Hook homolog 3 isoform X1 [K16536]
- ACTR1A (121341625): alpha-centractin [K16575]
- ACTR10 (121340740): actin-related protein 10 [K16576]
- BICDL1 (121344478): BICD family-like cargo adapter 1 [K16756]
- KIF23 (121343509): kinesin-like protein KIF23 [K17387]
- MYO16 (121343183): unconventional myosin-XVI [K17481]
- KIF13A (121340401): kinesin family member 13 [K17914]
- KIF13B (121347461): kinesin family member 13 [K17914]
- KIF14 (121344611): kinesin family member 14 [K17915]
- KIF16B (121346917): kinesin family member 16B [K17916]
- KIF25 (121334705): kinesin family member 25 [K18627]
- KIF7 (121343456): kinesin family member 7 [K18806]
- KIF3B (121331602): kinesin family member 3B [K20196]
- KIF3C (121336464): kinesin family member 3C [K20197]
- KIF17 (121343940): kinesin family member 17 [K20198]
- KIF21A (121336340): kinesin family member 21 [K24185]
- KIF21B (121345533): kinesin family member 21 [K24185]
- KIF27 (121332040): kinesin family member 27 [K24186]
- MYH15 (121345454): myosin-15 isoform X1 [K24220]
- DNAI3 (121345084): dynein axonemal intermediate chain 3 [K24722]
- DNAI4 (121344931): dynein axonemal intermediate chain 4 [K24723]
- KIFAP3 (121344298): kinesin-associated protein 3 [K25388]
- DYNLT2 (121346489): dynein light chain Tctex-type 2 [K25419]
- DYNLT4 (121345204): dynein light chain Tctex-type 4 [K25420]
- DYNLT5 (121344933): dynein light chain Tctex-type 5 [K25421]
- MYO19 (121347010): myosin XIX [K25838]
